Propanoate degradation in Alkalicoccobacillus porphyridii

Class: Organic acid metabolism. Proteins placed by automatic annotation (unreviewed entries).

Member: methylisocitrate lyase (EC 4.1.3.30). Genes: prpB (FN960_09150, A0A553ZYK0)
  (2S,3R)-3-hydroxybutane-1,2,3-tricarboxylate = pyruvate + succinate [RHEA:16809]
